Tetrahydrofolate interconversion in Lacticaseibacillus sharpeae JCM 1186 = DSM 20505

Class: One-carbon metabolism. Proteins placed by automatic annotation (unreviewed entries).

Member: glycine hydroxymethyltransferase (EC 2.1.2.1). Genes: glyA (FC18_GL000510, A0A0R1ZTQ3)
  (6R)-5,10-methylene-5,6,7,8-tetrahydrofolate + glycine + H2O = (6S)-5,6,7,8-tetrahydrofolate + L-serine [RHEA:15481]
Member: methylenetetrahydrofolate reductase (NADH) (EC 1.5.1.54); methylenetetrahydrofolate reductase [NAD(P)H] (EC 1.5.1.20). Genes: FC18_GL001286 (A0A0R1ZUP8)
  (6S)-5-methyl-5,6,7,8-tetrahydrofolate + NAD(+) = (6R)-5,10-methylene-5,6,7,8-tetrahydrofolate + NADH + H(+) [RHEA:19821]
Member: formate--tetrahydrofolate ligase (EC 6.3.4.3). Genes: fhs (FC18_GL000816, A0A0R1ZM03)
  (6S)-5,6,7,8-tetrahydrofolate + formate + ATP = (6R)-10-formyltetrahydrofolate + ADP + phosphate [RHEA:20221]
Member: methylenetetrahydrofolate dehydrogenase (NADP(+)) (EC 1.5.1.5); methenyltetrahydrofolate cyclohydrolase (EC 3.5.4.9). Genes: folD (FC18_GL000511, A0A0R1ZMG8)
  (6R)-5,10-methylene-5,6,7,8-tetrahydrofolate + NADP(+) = (6R)-5,10-methenyltetrahydrofolate + NADPH [RHEA:22812]
  (6R)-5,10-methenyltetrahydrofolate + H2O = (6R)-10-formyltetrahydrofolate + H(+) [RHEA:23700]
